# LOC103858375 targets

Organism: Brassica rapa
Source: PlantRegMap

Genes with the motif in their promoter (902):
LOC103249170, LOC103827664, LOC103827733, LOC103827792, LOC103827889, LOC103827894, LOC103827953, LOC103827963, LOC103827981, LOC103828006, LOC103828034, LOC103828079, LOC103828157, LOC103828206, LOC103828441, LOC103828522, LOC103828580, LOC103828582, LOC103828594, LOC103828669, LOC103828682, LOC103828702, LOC103828718, LOC103828821, LOC103828994,
LOC103829105, LOC103829161, LOC103829233, LOC103829387, LOC103829396, LOC103829409, LOC103829423, LOC103829454, LOC103829480, LOC103829500, LOC103829512, LOC103829588, LOC103829593, LOC103829705, LOC103829733, LOC103829768, LOC103829778, LOC103830010, LOC103830122, LOC103830159, LOC103830191, LOC103830247, LOC103830317, LOC103830360, LOC103830472,
LOC103830489, LOC103830509, LOC103830574, LOC103830749, LOC103830905, LOC103831007, LOC103831027, LOC103831029, LOC103831241, LOC103831242, LOC103831243, LOC103831244, LOC103831245, LOC103831309, LOC103831311, LOC103831403, LOC103831424, LOC103831627, LOC103831640, LOC103831761, LOC103831866, LOC103831885, LOC103831943, LOC103832043, LOC103832073,
LOC103832077, LOC103832131, LOC103832160, LOC103832182, LOC103832270, LOC103832279, LOC103832304, LOC103832359, LOC103832367, LOC103832369, LOC103832410, LOC103832434, LOC103832499, LOC103832500, LOC103832503, LOC103832506, LOC103832580, LOC103832589, LOC103832619, LOC103832631, LOC103832639, LOC103832741, LOC103832859, LOC103833000, LOC103833013,
LOC103833038, LOC103833272, LOC103833288, LOC103833303, LOC103833329, LOC103833336, LOC103833351, LOC103833397, LOC103833505, LOC103833578, LOC103833637, LOC103833763, LOC103833776, LOC103833777, LOC103833785, LOC103833795, LOC103833877, LOC103833886, LOC103834093, LOC103834171, LOC103834188, LOC103834190, LOC103834253, LOC103834281, LOC103834283,
LOC103834341, LOC103834364, LOC103834365, LOC103834555, LOC103834590, LOC103834621, LOC103834711, LOC103834722, LOC103834734, LOC103834773, LOC103834845, LOC103834869, LOC103834894, LOC103834903, LOC103834960, LOC103834981, LOC103835043, LOC103835069, LOC103835300, LOC103835317, LOC103835318, LOC103835407, LOC103835470, LOC103835542, LOC103835592,
LOC103835642, LOC103835680, LOC103835749, LOC103835857, LOC103835868, LOC103835961, LOC103835962, LOC103836089, LOC103836152, LOC103836170, LOC103836188, LOC103836324, LOC103836348, LOC103836387, LOC103836442, LOC103836467, LOC103836469, LOC103836740, LOC103836769, LOC103836797, LOC103836817, LOC103836837, LOC103836843, LOC103836872, LOC103837005,
LOC103837078, LOC103837118, LOC103837119, LOC103837187, LOC103837231, LOC103837273, LOC103837276, LOC103837290, LOC103837461, LOC103837510, LOC103837558, LOC103837608, LOC103837659, LOC103837664, LOC103837684, LOC103837733, LOC103837798, LOC103837835, LOC103837891, LOC103837899, LOC103837910, LOC103838113, LOC103838149, LOC103838155, LOC103838169,
LOC103838211, LOC103838215, LOC103838296, LOC103838321, LOC103838366, LOC103838532, LOC103838649, LOC103838951, LOC103839004, LOC103839192, LOC103839210, LOC103839224, LOC103839265, LOC103839284, LOC103839306, LOC103839362, LOC103839543, LOC103839680, LOC103839707, LOC103839760, LOC103839762, LOC103839776, LOC103839903, LOC103839955, LOC103840142,
LOC103840157, LOC103840256, LOC103840310, LOC103840367, LOC103840411, LOC103840412, LOC103840428, LOC103840606, LOC103840650, LOC103840768, LOC103840830, LOC103840833, LOC103840871, LOC103841041, LOC103841060, LOC103841061, LOC103841066, LOC103841131, LOC103841145, LOC103841169, LOC103841225, LOC103841231, LOC103841241, LOC103841392, LOC103841408,
LOC103841413, LOC103841428, LOC103841436, LOC103841475, LOC103841476, LOC103841503, LOC103841504, LOC103841570, LOC103841669, LOC103841689, LOC103841776, LOC103841861, LOC103841890, LOC103841893, LOC103842120, LOC103842182, LOC103842296, LOC103842380, LOC103842453, LOC103842540, LOC103842541, LOC103842634, LOC103842651, LOC103842657, LOC103842669,
LOC103842731, LOC103842737, LOC103842797, LOC103842858, LOC103842862, LOC103842923, LOC103842925, LOC103842937, LOC103842946, LOC103842957, LOC103842961, LOC103842988, LOC103842993, LOC103843036, LOC103843048, LOC103843058, LOC103843107, LOC103843168, LOC103843237, LOC103843269, LOC103843385, LOC103843394, LOC103843410, LOC103843439, LOC103843480,
LOC103843507, LOC103843555, LOC103843573, LOC103843594, LOC103843710, LOC103843723, LOC103843743, LOC103843763, LOC103843866, LOC103843947, LOC103843985, LOC103844030, LOC103844075, LOC103844086, LOC103844108, LOC103844199, LOC103844228, LOC103844233, LOC103844234, LOC103844278, LOC103844293, LOC103844356, LOC103844371, LOC103844431, LOC103844491,
LOC103844512, LOC103844562, LOC103844723, LOC103844748, LOC103844796, LOC103845024, LOC103845293, LOC103845312, LOC103845319, LOC103845320, LOC103845336, LOC103845358, LOC103845378, LOC103845402, LOC103845434, LOC103845437, LOC103845438, LOC103845694, LOC103845702, LOC103845745, LOC103845783, LOC103845811, LOC103845832, LOC103845935, LOC103845936,
LOC103846068, LOC103846174, LOC103846348, LOC103846349, LOC103846359, LOC103846400, LOC103846403, LOC103846425, LOC103846455, LOC103846458, LOC103846460, LOC103846479, LOC103846586, LOC103846713, LOC103846714, LOC103846721, LOC103846770, LOC103846844, LOC103846847, LOC103846849, LOC103846878, LOC103846900, LOC103846914, LOC103847038, LOC103847100,
LOC103847129, LOC103847222, LOC103847311, LOC103847360, LOC103847372, LOC103847404, LOC103847462, LOC103847464, LOC103847465, LOC103847470, LOC103847698, LOC103847720, LOC103847913, LOC103848015, LOC103848054, LOC103848060, LOC103848113, LOC103848156, LOC103848179, LOC103848195, LOC103848260, LOC103848557, LOC103848630, LOC103848641, LOC103848747,
LOC103848766, LOC103848830, LOC103848885, LOC103848924, LOC103848961, LOC103849138, LOC103849160, LOC103849227, LOC103849238, LOC103849323, LOC103849580, LOC103849619, LOC103849860, LOC103849933, LOC103850006, LOC103850022, LOC103850030, LOC103850073, LOC103850167, LOC103850178, LOC103850232, LOC103850273, LOC103850367, LOC103850491, LOC103850568,
LOC103850578, LOC103850640, LOC103850760, LOC103850761, LOC103850856, LOC103850864, LOC103850898, LOC103851016, LOC103851139, LOC103851377, LOC103851378, LOC103851385, LOC103851452, LOC103851564, LOC103851583, LOC103851634, LOC103851701, LOC103851715, LOC103851763, LOC103851793, LOC103851795, LOC103851840, LOC103851896, LOC103851900, LOC103851944,
LOC103852083, LOC103852120, LOC103852195, LOC103852374, LOC103852398, LOC103852433, LOC103852461, LOC103852513, LOC103852519, LOC103852528, LOC103852547, LOC103852580, LOC103852618, LOC103852672, LOC103852759, LOC103852849, LOC103852872, LOC103852904, LOC103852953, LOC103852971, LOC103852973, LOC103852995, LOC103853058, LOC103853119, LOC103853143,
LOC103853150, LOC103853169, LOC103853379, LOC103853429, LOC103853542, LOC103853633, LOC103853704, LOC103853709, LOC103853742, LOC103853850, LOC103854174, LOC103854202, LOC103854220, LOC103854271, LOC103854341, LOC103854371, LOC103854382, LOC103854397, LOC103854480, LOC103854512, LOC103854532, LOC103854533, LOC103854574, LOC103854636, LOC103854754,
LOC103854771, LOC103854802, LOC103854861, LOC103854963, LOC103854991, LOC103855071, LOC103855100, LOC103855123, LOC103855124, LOC103855169, LOC103855253, LOC103855298, LOC103855334, LOC103855351, LOC103855394, LOC103855431, LOC103855455, LOC103855458, LOC103855477, LOC103855498, LOC103855561, LOC103855586, LOC103855644, LOC103855759, LOC103855804,
LOC103855880, LOC103855882, LOC103855884, LOC103855888, LOC103855889, LOC103855944, LOC103856028, LOC103856089, LOC103856091, LOC103856099, LOC103856123, LOC103856136, LOC103856168, LOC103856194, LOC103856211, LOC103856224, LOC103856226, LOC103856282, LOC103856349, LOC103856374, LOC103856384, LOC103856399, LOC103856479, LOC103856487, LOC103856567,
LOC103856646, LOC103856681, LOC103856744, LOC103856759, LOC103856800, LOC103856961, LOC103857002, LOC103857016, LOC103857060, LOC103857185, LOC103857187, LOC103857274, LOC103857350, LOC103857362, LOC103857363, LOC103857486, LOC103857518, LOC103857567, LOC103857699, LOC103857825, LOC103857901, LOC103857913, LOC103858020, LOC103858021, LOC103858055,
LOC103858160, LOC103858164, LOC103858277, LOC103858395, LOC103858396, LOC103858410, LOC103858473, LOC103858487, LOC103858549, LOC103858559, LOC103858580, LOC103858621, LOC103858681, LOC103858904, LOC103858905, LOC103859190, LOC103859313, LOC103859383, LOC103859424, LOC103859453, LOC103859454, LOC103859581, LOC103859615, LOC103859644, LOC103859650,
LOC103859653, LOC103859714, LOC103859839, LOC103859846, LOC103859874, LOC103859880, LOC103859895, LOC103859901, LOC103859923, LOC103859987, LOC103860013, LOC103860068, LOC103860159, LOC103860172, LOC103860174, LOC103860184, LOC103860275, LOC103860537, LOC103860554, LOC103860675, LOC103860682, LOC103860694, LOC103860709, LOC103860735, LOC103860864,
LOC103860968, LOC103860978, LOC103861043, LOC103861077, LOC103861098, LOC103861127, LOC103861135, LOC103861200, LOC103861259, LOC103861272, LOC103861311, LOC103861338, LOC103861355, LOC103861359, LOC103861370, LOC103861400, LOC103861410, LOC103861516, LOC103861541, LOC103861552, LOC103861554, LOC103861663, LOC103861664, LOC103861768, LOC103861808,
LOC103861918, LOC103862043, LOC103862166, LOC103862299, LOC103862344, LOC103862350, LOC103862463, LOC103862508, LOC103862594, LOC103862733, LOC103862778, LOC103862814, LOC103862815, LOC103862872, LOC103862902, LOC103862930, LOC103862979, LOC103863023, LOC103863042, LOC103863141, LOC103863150, LOC103863183, LOC103863349, LOC103863397, LOC103863472,
LOC103863491, LOC103863505, LOC103863552, LOC103863570, LOC103863625, LOC103863645, LOC103863658, LOC103863708, LOC103863767, LOC103863782, LOC103863798, LOC103863856, LOC103863897, LOC103863914, LOC103863965, LOC103864053, LOC103864185, LOC103864248, LOC103864270, LOC103864324, LOC103864328, LOC103864335, LOC103864380, LOC103864384, LOC103864416,
LOC103864471, LOC103864844, LOC103864919, LOC103865096, LOC103865249, LOC103865264, LOC103865317, LOC103865348, LOC103865356, LOC103865421, LOC103865477, LOC103865833, LOC103865869, LOC103865904, LOC103865998, LOC103866048, LOC103866149, LOC103866235, LOC103866380, LOC103866411, LOC103866518, LOC103866544, LOC103866679, LOC103866758, LOC103866844,
LOC103867051, LOC103867143, LOC103867240, LOC103867446, LOC103867447, LOC103867472, LOC103867540, LOC103867571, LOC103867637, LOC103867740, LOC103867904, LOC103867981, LOC103868152, LOC103868283, LOC103868452, LOC103868501, LOC103868681, LOC103868693, LOC103868781, LOC103868798, LOC103868824, LOC103868873, LOC103868913, LOC103868945, LOC103868948,
LOC103869054, LOC103869105, LOC103869135, LOC103869140, LOC103869206, LOC103869216, LOC103869281, LOC103869326, LOC103869342, LOC103869382, LOC103869415, LOC103869425, LOC103869578, LOC103869579, LOC103869595, LOC103869601, LOC103869656, LOC103869677, LOC103869720, LOC103869826, LOC103869862, LOC103869908, LOC103869919, LOC103870036, LOC103870039,
LOC103870083, LOC103870092, LOC103870103, LOC103870120, LOC103870125, LOC103870148, LOC103870257, LOC103870321, LOC103870329, LOC103870464, LOC103870506, LOC103870531, LOC103870668, LOC103870687, LOC103870783, LOC103870825, LOC103870827, LOC103870828, LOC103870853, LOC103870891, LOC103870918, LOC103870939, LOC103870946, LOC103871088, LOC103871092,
LOC103871109, LOC103871110, LOC103871123, LOC103871143, LOC103871170, LOC103871242, LOC103871351, LOC103871441, LOC103871474, LOC103871475, LOC103871511, LOC103871513, LOC103871535, LOC103871674, LOC103871694, LOC103871832, LOC103871887, LOC103871946, LOC103871950, LOC103871969, LOC103872011, LOC103872077, LOC103872153, LOC103872167, LOC103872258,
LOC103872294, LOC103872410, LOC103872412, LOC103872465, LOC103872561, LOC103872587, LOC103872615, LOC103872633, LOC103872640, LOC103872653, LOC103872718, LOC103872723, LOC103872735, LOC103872747, LOC103872809, LOC103872850, LOC103872901, LOC103872924, LOC103872977, LOC103873009, LOC103873076, LOC103873122, LOC103873125, LOC103873164, LOC103873189,
LOC103873203, LOC103873303, LOC103873423, LOC103873429, LOC103873511, LOC103873586, LOC103873674, LOC103873688, LOC103873738, LOC103873775, LOC103873785, LOC103873813, LOC103873815, LOC103873844, LOC103873921, LOC103873976, LOC103874050, LOC103874121, LOC103874137, LOC103874170, LOC103874200, LOC103874331, LOC103874541, LOC103874650, LOC103874687,
LOC103874727, LOC103874760, LOC103874771, LOC103874777, LOC103874797, LOC103874798, LOC103874879, LOC103874907, LOC103874909, LOC103874962, LOC103874994, LOC103875074, LOC103875173, LOC103875274, LOC103875312, LOC103875352, LOC103875401, TRNAE-CUC, TRNAK-UUU, TRNAL-AAG, TRNAM-CAU, TRNAR-ACG, TRNAS-UGA, TRNAT-CGU, TRNAV-AAC,
TRNAV-GAC, TRNAY-GUA
